Glycerol degradation via glycerol kinase pathway in Clostridium tagluense

Class: Polyol metabolism. Proteins placed by automatic annotation (unreviewed entries).

Sub-pathway: sn-glycerol 3-phosphate from glycerol
Step 1 of 1: glycerol kinase (EC 2.7.1.30). Genes: glpK_1 (Ctaglu_04000, A0A401UGT5), glpK_2 (Ctaglu_15100, A0A401UK08), glpK_3 (Ctaglu_15290, A0A401UK29)
  glycerol + ATP = sn-glycerol 3-phosphate + ADP + H(+) [RHEA:21644]
